Tetrahydrofolate biosynthesis in Tenderia electrophaga (SeqCode)

Class: Cofactor biosynthesis. Proteins placed by automatic annotation (unreviewed entries).

Sub-pathway: 2-amino-4-hydroxy-6-hydroxymethyl-7,8-dihydropteridine diphosphate from 7,8-dihydroneopterin triphosphate
Step 3 of 4: dihydroneopterin aldolase (EC 4.1.2.25); 7,8-dihydroneopterin epimerase (EC 5.1.99.8). Genes: Tel_14955 (A0A0S2TGT9)
  7,8-dihydroneopterin = 6-hydroxymethyl-7,8-dihydropterin + glycolaldehyde [RHEA:10540]
  7,8-dihydroneopterin = 7,8-dihydromonapterin [RHEA:45328]

Sub-pathway: 7,8-dihydrofolate from 2-amino-4-hydroxy-6-hydroxymethyl-7,8-dihydropteridine diphosphate and 4-aminobenzoate
Step 1 of 2: dihydropteroate synthase (EC 2.5.1.15). Genes: folP (Tel_06245, A0A0S2TCE2)
  (7,8-dihydropterin-6-yl)methyl diphosphate + 4-aminobenzoate = 7,8-dihydropteroate + diphosphate [RHEA:19949]
Step 2 of 2: tetrahydrofolate synthase (EC 6.3.2.17); dihydrofolate synthase (EC 6.3.2.12). Genes: Tel_13355 (A0A0S2TFX7)
  (6S)-5,6,7,8-tetrahydrofolyl-(gamma-L-Glu)(n) + L-glutamate + ATP = (6S)-5,6,7,8-tetrahydrofolyl-(gamma-L-Glu)(n+1) + ADP + phosphate + H(+) [RHEA:10580]
  7,8-dihydropteroate + L-glutamate + ATP = 7,8-dihydrofolate + ADP + phosphate + H(+) [RHEA:23584]
  (6R)-5,10-methylenetetrahydrofolyl-(gamma-L-Glu)(n) + L-glutamate + ATP = (6R)-5,10-methylenetetrahydrofolyl-(gamma-L-Glu)(n+1) + ADP + phosphate + H(+) [RHEA:51912]
  10-formyltetrahydrofolyl-(gamma-L-Glu)(n) + L-glutamate + ATP = 10-formyltetrahydrofolyl-(gamma-L-Glu)(n+1) + ADP + phosphate + H(+) [RHEA:51904]

Sub-pathway: 5,6,7,8-tetrahydrofolate from 7,8-dihydrofolate
Step 1 of 1: dihydrofolate reductase (EC 1.5.1.3). Genes: Tel_14360 (A0A0S2TGI3)
  (6S)-5,6,7,8-tetrahydrofolate + NADP(+) = 7,8-dihydrofolate + NADPH + H(+) [RHEA:15009]

Not placed at a step:
Other members. Genes: Tel_04405 (A0A0S2TBC6), Tel_14960 (A0A0S2TGT4)
